Enzyme classification > EC_2 transferases > EC_2.1 transferase transferring one-carbon group
Lotus japonicus, MapMan bin assignment (PLAZA 5.0)

Identifier: 50.2.1
Parent bin: Enzyme classification > EC_2 transferases

Genes assigned to this bin (73):
- LjContig00047_ERROPOS266959g0022553
- Lj1g0005657
- Lj4g0003737
- LjContig00047_ERROPOS266959g0000853
- Lj1g0009970
- Lj1g0023688
- Lj3g0001306
- Lj6g0004652
- Lj3g0014911
- Lj1g0002634
- Lj2g0022818
- Lj3g0004964
- Lj5g0008275
- LjContig00141g0001851
- Lj2g0027476
- Lj1g0001434
- Lj6g0005053
- Lj2g0007282
- Lj3g0006231
- Lj4g0020933
- LjContig00141g0003577
- LjContig00047_ERROPOS266959g0006159
- Lj1g0018107
- Lj6g0008550
- Lj5g0023660
- Lj1g0005914
- Lj3g0007129
- LjContig00141g0017803
- Lj4g0005566
- Lj1g0006251
- Lj4g0015741
- Lj2g0011919
- Lj5g0006893
- Lj1g0006364
- LjContig00141g0016231
- LjContig00416g0000764
- LjContig00141g0021943
- Lj1g0017728
- Lj2g0022441
- Lj2g0013648
- Lj4g0005897
- Lj3g0006795
- Lj2g0023518
- Lj2g0025623
- Lj3g0004260
- LjContig00141g0007806
- LjContig00081g0002094
- Lj5g0006953
- Lj2g0021022
- Lj3g0013456
- Lj6g0011965
- Lj1g0019594
- Lj3g0011109
- Lj2g0007899
- Lj1g0018569
- Lj2g0007736
- Lj6g0021195
- Lj1g0000693
- Lj1g0012834
- Lj5g0019285
- Lj1g0015189
- Lj3g0005376
- Lj1g0023343
- Lj4g0014073
- Lj1g0014975
- Lj6g0021872
- LjContig00141g0021303
- LjContig00047_ERROPOS266959g0008100
- Lj3g0025279
- Lj1g0020610
- Lj1g0008642
- Lj1g0016223
- Lj5g0025120
